A KEGG organism pathway
Organism: Candidatus Nitrotoga sp. AM1P (Prokaryotes > Bacteria > Betaproteobacteria > Nitrotoga)
Genes are placed on KEGG's reference pathway by orthology. The organism may not use every step.

## Reaction sequence 1 (genes listed for only part of it)
(1) CO2 + D-Ribulose 1,5-bisphosphate => 3-Phospho-D-glycerate. D-Ribulose 1,5-bisphosphate + CO2 + H2O <=> 2 3-Phospho-D-glycerate (R00024, EC 4.1.1.39). Catalysed by ribulose-bisphosphate carboxylase large chain: cbbL (W01_03450); ribulose-bisphosphate carboxylase small chain: cbbS (W01_03440).
(2) 3-Phospho-D-glycerate => 3-Phospho-D-glyceroyl phosphate. ATP + 3-Phospho-D-glycerate <=> ADP + 3-Phospho-D-glyceroyl phosphate (R01512, EC 2.7.2.3). Catalysed by phosphoglycerate kinase: pgk (W01_17620).
(3) 3-Phospho-D-glyceroyl phosphate => D-Glyceraldehyde 3-phosphate. D-Glyceraldehyde 3-phosphate + Orthophosphate + NAD+ <=> 3-Phospho-D-glyceroyl phosphate + NADH + H+ (R01061, EC 1.2.1.12). Catalysed by glyceraldehyde 3-phosphate dehydrogenase (phosphorylating): gapA (W01_17610).
(4) D-Glyceraldehyde 3-phosphate <=> Glycerone phosphate (R01015, EC 5.3.1.1). Catalysed by triosephosphate isomerase (TIM): tpiA (W01_09390).
(5) D-Glyceraldehyde 3-phosphate + Glycerone phosphate => D-Fructose 1,6-bisphosphate. D-Fructose 1,6-bisphosphate <=> Glycerone phosphate + D-Glyceraldehyde 3-phosphate (R01068, EC 4.1.2.13). Catalysed by fructose-bisphosphate aldolase, class I: W01_20120; fructose-bisphosphate aldolase, class II: fda (W01_17640).
(6) D-Fructose 1,6-bisphosphate => D-Fructose 6-phosphate. D-Fructose 1,6-bisphosphate + H2O <=> D-Fructose 6-phosphate + Orthophosphate (R00762, EC 3.1.3.11). Catalysed by fructose-1,6-bisphosphatase I: fbp_1 (W01_12540).
(7) D-Fructose 6-phosphate + D-Glyceraldehyde 3-phosphate <=> D-Erythrose 4-phosphate + D-Xylulose 5-phosphate (R01067, EC 2.2.1.1). Catalysed by transketolase: tktA_1 (W01_17600), tktA_2 (W01_20150).
(8) D-Erythrose 4-phosphate + Glycerone phosphate => Sedoheptulose 1,7-bisphosphate. Sedoheptulose 1,7-bisphosphate <=> Glycerone phosphate + D-Erythrose 4-phosphate (R01829, EC 4.1.2.13). Catalysed by fructose-bisphosphate aldolase, class I: W01_20120; fructose-bisphosphate aldolase, class II: fda.
(9) From the product of step 7: D-Erythrose 4-phosphate + D-Fructose 6-phosphate => Sedoheptulose 7-phosphate + D-Glyceraldehyde 3-phosphate. Sedoheptulose 7-phosphate + D-Glyceraldehyde 3-phosphate <=> D-Erythrose 4-phosphate + D-Fructose 6-phosphate (R08575, EC 2.2.1.2). Catalysed by transaldolase: tal_1 (W01_05620), tal_2 (W01_11700), tal_3 (W01_20170).
(10) From the product of step 8: Sedoheptulose 1,7-bisphosphate => Sedoheptulose 7-phosphate. Reaction R01845. No gene is listed for this step.
(11) Sedoheptulose 7-phosphate + D-Glyceraldehyde 3-phosphate <=> D-Ribose 5-phosphate + D-Xylulose 5-phosphate (R01641, EC 2.2.1.1). Catalysed by transketolase: tktA_1, tktA_2.
(12) D-Ribose 5-phosphate <=> D-Ribulose 5-phosphate (R01056, EC 5.3.1.6). Catalysed by ribose 5-phosphate isomerase A: rpiA (W01_16500).
(13) From the product of step 11: D-Xylulose 5-phosphate => D-Ribulose 5-phosphate. D-Ribulose 5-phosphate <=> D-Xylulose 5-phosphate (R01529, EC 5.1.3.1). Catalysed by ribulose-phosphate 3-epimerase: rpe_1 (W01_01100), rpe_2 (W01_13230).
(14) D-Ribulose 5-phosphate => D-Ribulose 1,5-bisphosphate. ATP + D-Ribulose 5-phosphate <=> ADP + D-Ribulose 1,5-bisphosphate (R01523, EC 2.7.1.19). Catalysed by phosphoribulokinase: prk (W01_12480).

## Reaction sequence 2
(1) Phosphoenolpyruvate + CO2 => Oxaloacetate. Orthophosphate + Oxaloacetate <=> H2O + Phosphoenolpyruvate + CO2 (R00345, EC 4.1.1.31). Catalysed by phosphoenolpyruvate carboxylase: ppc (W01_20270).
(2) Oxaloacetate => (S)-Malate. (S)-Malate + NAD+ <=> Oxaloacetate + NADH + H+ (R00342, EC 1.1.1.37). Catalysed by malate dehydrogenase: mdh (W01_07550).

## Further reactions
- (S)-Malate <=> Pyruvate + CO2. (S)-Malate + NADP+ <=> Pyruvate + CO2 + NADPH + H+ (R00216, EC 1.1.1.40). Catalysed by malate dehydrogenase (oxaloacetate-decarboxylating)(NADP+): maeB (W01_16010).

This pathway is Carbon fixation in photosynthetic organisms - Candidatus Nitrotoga sp. AM1P.
KEGG pathway nim00710
Class: Metabolism > Energy metabolism

## Modules complete in this genome
- CAM (Crassulacean acid metabolism), dark (M00168)
- Reductive pentose phosphate cycle (Calvin cycle) (M00165)
